Protoheme biosynthesis in Alicycliphilus denitrificans K601

Class: Porphyrin-containing compound metabolism. Proteins placed by automatic annotation (unreviewed entries).

Sub-pathway: protoheme from protoporphyrin-IX
Step 1 of 1: protoporphyrin ferrochelatase (EC 4.98.1.1); coproporphyrin ferrochelatase (EC 4.99.1.9). Genes: hemH (Alide2_2976, F4G5R6), hemH (Alide2_2120, F4G8Y3)
  heme b + 2 H(+) = protoporphyrin IX + Fe(2+) [RHEA:22584]
  Fe-coproporphyrin III + 2 H(+) = coproporphyrin III + Fe(2+) [RHEA:49572]

Not placed at a step:
Other members. Genes: Alide2_1645 (F4G3X5)
